Protein homeostasis > ubiquitin-proteasome system > membrane-associated protein degradation > ER-associated protein degradation (ERAD) > substrate processing > deubiquinating protease (OTU1)
Brassica rapa, MapMan bin assignment (PLAZA 5.0)

Identifier: 19.2.4.2.3.3
Parent bin: Protein homeostasis > ubiquitin-proteasome system > membrane-associated protein degradation > ER-associated protein degradation (ERAD) > substrate processing

Genes assigned to this bin (1):
- BraA08t34541Z
